A KEGG organism pathway
Organism: Roseiflexus castenholzii (Prokaryotes > Bacteria > Chloroflexota > Roseiflexus)
Derived from the reference map by orthology, which does not show that the pathway is active here.

Reactions:
  Isopenicillin N <=> Penicillin N (R04147, EC 5.1.1.17). Catalysed by isopenicillin-N epimerase: Rcas_3584.
  Cephalosporin C => Deacetylcephalosporin C. Cephalosporin C + H2O <=> Deacetylcephalosporin C + Acetate (R03062, EC 3.1.1.41). Catalysed by cephalosporin-C deacetylase: Rcas_1231.
  Penicillin => 6-Aminopenicillanate. Penicillin + H2O <=> Carboxylate + 6-Aminopenicillanate (R02170, EC 3.5.1.11). Catalysed by penicillin G amidase: Rcas_1469, Rcas_1653.

The pathway described above: Penicillin and cephalosporin biosynthesis - Roseiflexus castenholzii
KEGG pathway rca00311
Class: Metabolism > Biosynthesis of other secondary metabolites

Penicillins (Penams) and cephalosporins (cephems) are beta-lactam antibiotics containing 6-aminopenicillanate (6-APA) and 7-aminocephalosporanate (7-ACA) nuclei, respectively. 6-APA and 7-ACA are key intermediates for a variety of semisynthetic penicillin and cephalosporin derivatives. Penicillins are produced only by fungi, while cephalosporins (including cephamycins) are produced by fungi and bacteria. Both antibiotics are synthesized from L-2-aminoadipate, L-cysteine and L-valine through a common pathway. It starts with the condensation of these three amino acids by the non-ribosomal peptide synthetase to form the tripeptide delta-(L-2-aminoadipyl)-L-cysteinyl-D-valine (ACV). The linear ACV tripeptide is then converted to bicyclic isopenicillin N by isopenicillin N synthase, in which the beta-lactam ring is formed. Isopenicillin N is the branch point of penicillin and cephalosporin pathways.
